16bestgem Ectocarpus crouaniorum 2c MALE: UDP-alpha-D-glucuronate biosynthesis (from myo-inositol)
Organism: Ectocarpus crouaniorum
3 reactions and 2 genes.

1. glucuronate-1-phosphate uridylyltransferase (2.7.7.44-RXN)
   H+ + α-D-glucuronate 1-phosphate + UTP ⇌ UDP-α-D-glucuronate + diphosphate  (cytosol)
   Genes: E_crouaniorum_2c_M_contig66_16053_1

2. myo-Inositol:oxygen oxidoreductase (MYO-INOSITOL-OXYGENASE-RXN)
   dioxygen + myo-inositol → aldehydo-D-glucuronate + H2O + H+  (cytosol)
   Genes: E_crouaniorum_2c_M_contig45_13040_1

3. RXN-14693
   D-glucopyranuronate ⇌ aldehydo-D-glucuronate  (cytosol)